Organism: Halarcobacter mediterraneus. Proteins placed by automatic annotation (unreviewed entries).

Sub-pathway: phenylpyruvate from prephenate
Step 1 of 1: prephenate dehydratase (EC 4.2.1.51); chorismate mutase (EC 5.4.99.5). Genes: CP965_06300 (A0A4Q1AYF0)
  prephenate + H(+) = 3-phenylpyruvate + CO2 + H2O [RHEA:21648]
  chorismate = prephenate [RHEA:13897]

Pathway: L-phenylalanine biosynthesis (amino-acid biosynthesis) in Halarcobacter mediterraneus.
